Pathway: Benzoate degradation - Cupriavidus pinatubonensis JMP134
KEGG pathway reu00362
Organism: Cupriavidus pinatubonensis JMP134 (Prokaryotes > Bacteria > Betaproteobacteria > Cupriavidus)
Projected from a reference pathway through KEGG orthologs, so not all of it need apply to this organism.
Class: Metabolism > Xenobiotics biodegradation and metabolism

## Catechol meta-cleavage, catechol => acetyl-CoA / 4-methylcatechol => propanoyl-CoA (module M00569, complete in this genome)
1) Catechol => 2-Hydroxymuconate semialdehyde. Catechol + Oxygen <=> 2-Hydroxymuconate semialdehyde (R00816, EC 1.13.11.2). Catalysed by catechol 2,3-dioxygenase: Reut_B5687.
2) 2-Hydroxymuconate semialdehyde => 2-Hydroxymuconate. 2-Hydroxymuconate semialdehyde + NAD+ + H2O <=> 2-Hydroxymuconate + NADH + H+ (R02762, EC 1.2.1.85). Catalysed by aminomuconate-semialdehyde/2-hydroxymuconate-6-semialdehyde dehydrogenase: Reut_B5498, Reut_B5689.
3) 2-Hydroxymuconate <=> gamma-Oxalocrotonate (R03966, EC 5.3.2.6). Catalysed by 4-oxalocrotonate tautomerase: Reut_A0855, Reut_A0858, Reut_A2880, Reut_B5693.
4) gamma-Oxalocrotonate => 2-Hydroxy-2,4-pentadienoate. gamma-Oxalocrotonate <=> 2-Hydroxy-2,4-pentadienoate + CO2 (R02602, EC 4.1.1.77). Catalysed by 2-oxo-3-hexenedioate decarboxylase: Reut_B5500, Reut_B5692.
* Alternative to steps 2-4: 2-Hydroxymuconate semialdehyde => 2-Hydroxy-2,4-pentadienoate. 2-Hydroxy-2,4-pentadienoate + Formate <=> 2-Hydroxymuconate semialdehyde + H2O (R02604, EC 3.7.1.9). Catalysed by 2-hydroxymuconate-semialdehyde hydrolase: Reut_B5690.
5) 2-Hydroxy-2,4-pentadienoate => 4-Hydroxy-2-oxopentanoate. 2-Hydroxy-2,4-pentadienoate + H2O <=> 4-Hydroxy-2-oxopentanoate (R02601, EC 4.2.1.80). Catalysed by 2-keto-4-pentenoate hydratase: Reut_A0272, Reut_B5220, Reut_B5499; 2-oxopent-4-enoate/cis-2-oxohex-4-enoate hydratase: Reut_A1510, Reut_B5691.
6) 4-Hydroxy-2-oxopentanoate => Pyruvate + Acetaldehyde. Acetaldehyde + Pyruvate <=> 4-Hydroxy-2-oxopentanoate (R00750, EC 4.1.3.39). Catalysed by 4-hydroxy 2-oxovalerate aldolase: Reut_B5823.
7) Acetaldehyde <=> Acetyl-CoA. Acetaldehyde + CoA + NAD+ <=> Acetyl-CoA + NADH + H+ (R00228, EC 1.2.1.10). Catalysed by acetaldehyde dehydrogenase: Reut_B5824.
8) New starting compound: 4-Methylcatechol => 2-Hydroxy-5-methyl-cis,cis-muconic semialdehyde. 4-Methylcatechol + Oxygen <=> 2-Hydroxy-5-methyl-cis,cis-muconic semialdehyde (R05295, EC 1.13.11.2). Catalysed by catechol 2,3-dioxygenase: Reut_B5687.
9) 2-Hydroxy-5-methyl-cis,cis-muconic semialdehyde => 2-Hydroxy-5-methyl-cis,cis-muconate. 2-Hydroxy-5-methyl-cis,cis-muconic semialdehyde + NAD+ + H2O <=> 2-Hydroxy-5-methyl-cis,cis-muconate + NADH + H+ (R05353, EC 1.2.1.85). Catalysed by aminomuconate-semialdehyde/2-hydroxymuconate-6-semialdehyde dehydrogenase: Reut_B5498, Reut_B5689.
10) 2-Hydroxy-5-methyl-cis,cis-muconate <=> 2-Oxo-5-methyl-cis-muconate (R05389, EC 5.3.2.6). Catalysed by 4-oxalocrotonate tautomerase: Reut_A0855, Reut_A0858, Reut_A2880, Reut_B5693.
11) 2-Oxo-5-methyl-cis-muconate => 2-Hydroxy-cis-hex-2,4-dienoate. 2-Oxo-5-methyl-cis-muconate <=> 2-Hydroxy-cis-hex-2,4-dienoate + CO2 (R05374, EC 4.1.1.77). Catalysed by 2-oxo-3-hexenedioate decarboxylase: Reut_B5500, Reut_B5692.
* Alternative to steps 9-11: 2-Hydroxy-5-methyl-cis,cis-muconic semialdehyde => 2-Hydroxy-cis-hex-2,4-dienoate. 2-Hydroxy-5-methyl-cis,cis-muconic semialdehyde + H2O <=> Formate + 2-Hydroxy-cis-hex-2,4-dienoate (R05865, EC 3.7.1.9). Catalysed by 2-hydroxymuconate-semialdehyde hydrolase: Reut_B5690.
12) 2-Hydroxy-cis-hex-2,4-dienoate => 4-Hydroxy-2-oxohexanoic acid. 2-Hydroxy-cis-hex-2,4-dienoate + H2O <=> 4-Hydroxy-2-oxohexanoic acid (R05864, EC 4.2.1.132). Catalysed by 2-oxopent-4-enoate/cis-2-oxohex-4-enoate hydratase: Reut_A1510, Reut_B5691.
13) 4-Hydroxy-2-oxohexanoic acid => Pyruvate + Propanal. Reaction R05298. No gene is listed for this step.
14) Propanal => Propanoyl-CoA. Reaction R09097. No gene is listed for this step.

## Catechol ortho-cleavage, catechol => 3-oxoadipate (module M00568, complete in this genome)
1) Catechol => cis,cis-Muconate. Catechol + Oxygen <=> cis,cis-Muconate (R00817, EC 1.13.11.1). Catalysed by catechol 1,2-dioxygenase: Reut_A1705, Reut_B4402.
2) cis,cis-Muconate <=> (S)-5-Oxo-2,5-dihydrofuran-2-acetate (R06989, EC 5.5.1.1). Catalysed by muconate cycloisomerase: Reut_A1689, Reut_B4400.
3) (S)-5-Oxo-2,5-dihydrofuran-2-acetate <=> 2-Oxo-2,3-dihydrofuran-5-acetate (R06990, EC 5.3.3.4). Catalysed by muconolactone D-isomerase: Reut_A1502, Reut_A1690.
4) 2-Oxo-2,3-dihydrofuran-5-acetate => 3-Oxoadipate. 2-Oxo-2,3-dihydrofuran-5-acetate + H2O <=> 3-Oxoadipate (R02991, EC 3.1.1.24). Catalysed by 3-oxoadipate enol-lactonase: Reut_A0115, Reut_A1692; 3-oxoadipate enol-lactonase / 4-carboxymuconolactone decarboxylase: Reut_B5022.

## Benzene degradation, benzene => catechol (module M00548, complete in this genome)
1) Benzene => Phenol. Benzene + Oxygen + NADH + H+ <=> Phenol + NAD+ + H2O (R10042, EC 1.14.13.244). Catalysed by phenol/toluene 2-monooxygenase (NADH) P3/A3: Reut_A1702, Reut_B5683; phenol/toluene 2-monooxygenase (NADH) P1/A1: Reut_A1700, Reut_B5681; phenol/toluene 2-monooxygenase (NADH) P2/A2: Reut_A1701, Reut_B5682; phenol/toluene 2-monooxygenase (NADH) P4/A4: Reut_A1703, Reut_B5684; phenol/toluene 2-monooxygenase (NADH) P5/A5: Reut_A1704, Reut_B5685; phenol/toluene 2-monooxygenase (NADH) P0/A0: Reut_A1699, Reut_B5680.
2) Phenol => Catechol. Phenol + Oxygen + NADH + H+ <=> Catechol + NAD+ + H2O (R10043, EC 1.14.13.244). Catalysed by phenol/toluene 2-monooxygenase (NADH) P3/A3: Reut_A1702, Reut_B5683; phenol/toluene 2-monooxygenase (NADH) P1/A1: Reut_A1700, Reut_B5681; phenol/toluene 2-monooxygenase (NADH) P2/A2: Reut_A1701, Reut_B5682; phenol/toluene 2-monooxygenase (NADH) P4/A4: Reut_A1703, Reut_B5684; phenol/toluene 2-monooxygenase (NADH) P5/A5: Reut_A1704, Reut_B5685; phenol/toluene 2-monooxygenase (NADH) P0/A0: Reut_A1699, Reut_B5680.

## Benzoate degradation, cyclohexanecarboxylic acid =>pimeloyl-CoA (module M00540, partly present)
1) Cyclohexane-1-carboxylate => Cyclohexane-1-carbonyl-CoA. Cyclohexane-1-carboxylate + CoA + ATP <=> Cyclohexane-1-carbonyl-CoA + AMP + Diphosphate (R05620, EC 6.2.1.-). Catalysed by cyclohexanecarboxylate-CoA ligase: Reut_B3918.
2) Cyclohexane-1-carbonyl-CoA => Cyclohex-1-ene-1-carbonyl-CoA. Cyclohexane-1-carbonyl-CoA + Acceptor <=> Cyclohex-1-ene-1-carbonyl-CoA + Reduced acceptor (R05619, EC 1.3.-.-). Catalysed by cyclohexanecarboxyl-CoA dehydrogenase: Reut_B3917.
3) Cyclohex-1-ene-1-carbonyl-CoA => 2-Hydroxycyclohexane-1-carbonyl-CoA. Reaction R05600. No gene is listed for this step.
4) 2-Hydroxycyclohexane-1-carbonyl-CoA => 2-Oxocyclohexane-1-carbonyl-CoA. 2-Hydroxycyclohexane-1-carbonyl-CoA + NAD+ <=> 2-Oxocyclohexane-1-carbonyl-CoA + NADH + H+ (R05582, EC 1.1.1.-). Catalysed by 2-hydroxycyclohexanecarboxyl-CoA dehydrogenase: Reut_A1828, Reut_B3915, Reut_C6108.
5) 2-Oxocyclohexane-1-carbonyl-CoA => Pimeloyl-CoA. 2-Oxocyclohexane-1-carbonyl-CoA + H2O <=> Pimeloyl-CoA (R05592, EC 3.1.2.-). Catalysed by 2-ketocyclohexanecarboxyl-CoA hydrolase: Reut_B3916, Reut_C6107.

## Further reactions
* Cyclohexane-1-carboxylate => trans-4-Hydroxycyclohexanecarboxylate. Cyclohexane-1-carboxylate + 2 Reduced ferredoxin + Oxygen + 2 H+ <=> trans-4-Hydroxycyclohexanecarboxylate + 2 Oxidized ferredoxin + H2O (R13327, EC 1.14.15.40). Catalysed by 3-phenylpropionate/trans-cinnamate dioxygenase ferredoxin reductase component: Reut_A1474, Reut_B3777, Reut_B4722, Reut_C6322; ferredoxin, 2Fe-2S: Reut_A1064.
* Benzene-1,2,4-triol => 3-Hydroxy-cis,cis-muconate. Benzene-1,2,4-triol + Oxygen <=> 3-Hydroxy-cis,cis-muconate (R04061, EC 1.13.11.37). Catalysed by hydroxyquinol 1,2-dioxygenase: Reut_A1587, Reut_B4137.
* 2-Maleylacetate => 3-Oxoadipate. 3-Oxoadipate + NAD+ <=> 2-Maleylacetate + NADH + H+ (R02988, EC 1.3.1.32). Catalysed by maleylacetate reductase: Reut_A1589, Reut_B4129, Reut_B4694, Reut_D6463, Reut_D6471.
* 3-Oxoadipate => 3-Oxoadipyl-CoA. Succinyl-CoA + 3-Oxoadipate <=> Succinate + 3-Oxoadipyl-CoA (R02990, EC 2.8.3.6). Catalysed by 3-oxoadipate CoA-transferase, alpha subunit: Reut_A1506, Reut_B5585; 3-oxoadipate CoA-transferase, beta subunit: Reut_A1505, Reut_B5586.
* 3-Oxoadipyl-CoA => Succinyl-CoA + Acetyl-CoA. Succinyl-CoA + Acetyl-CoA <=> CoA + 3-Oxoadipyl-CoA (R00829, EC 2.3.1.16, 2.3.1.174). Catalysed by acetyl-CoA acyltransferase: Reut_A0448, Reut_A1407, Reut_A1565, Reut_A1572, Reut_A1669, Reut_B3611, Reut_C6062; 3-oxoadipyl-CoA thiolase: Reut_B5587.
* 3-Oxoadipate => Succinyl-CoA. 3-Oxoadipate + Acetyl-CoA <=> Acetoacetate + Succinyl-CoA (R13360, EC 2.3.1.318). Catalysed by 3-oxoadipate:acetyl-CoA acetyltransferase: Reut_A1631, Reut_B5036.
* 2-Maleylacetate => 3-Oxoadipate. 3-Oxoadipate + NADP+ <=> 2-Maleylacetate + NADPH + H+ (R02989, EC 1.3.1.32). Catalysed by maleylacetate reductase: Reut_A1589, Reut_B4129, Reut_B4694, Reut_D6463, Reut_D6471.
* 3,4-Dihydroxybenzoate => 3-Carboxy-cis,cis-muconate. 3,4-Dihydroxybenzoate + Oxygen <=> 3-Carboxy-cis,cis-muconate (R01631, EC 1.13.11.3). Catalysed by protocatechuate 3,4-dioxygenase, alpha subunit: Reut_B5024; protocatechuate 3,4-dioxygenase, beta subunit: Reut_B5025.
* 3-Carboxy-cis,cis-muconate => 2-Carboxy-2,5-dihydro-5-oxofuran-2-acetate. 2-Carboxy-2,5-dihydro-5-oxofuran-2-acetate <=> 3-Carboxy-cis,cis-muconate (R03307, EC 5.5.1.2). Catalysed by 3-carboxy-cis,cis-muconate cycloisomerase: Reut_B5023.
* 2-Carboxy-2,5-dihydro-5-oxofuran-2-acetate <=> 2-Oxo-2,3-dihydrofuran-5-acetate. 2-Carboxy-2,5-dihydro-5-oxofuran-2-acetate <=> 2-Oxo-2,3-dihydrofuran-5-acetate + CO2 (R03470, EC 4.1.1.44). Catalysed by 4-carboxymuconolactone decarboxylase: Reut_A0521, Reut_B5696; 3-oxoadipate enol-lactonase / 4-carboxymuconolactone decarboxylase: Reut_B5022.
* Parapyruvate => Pyruvate. Parapyruvate <=> 2 Pyruvate (R00008, EC 4.1.3.17). Catalysed by 4-hydroxy-4-methyl-2-oxoglutarate aldolase: Reut_B4616, Reut_B4781, Reut_B4782, Reut_B4783, Reut_B5772, Reut_B5773.
* 4-Hydroxybenzoate <=> 3,4-Dihydroxybenzoate. 4-Hydroxybenzoate + Oxygen + NADPH + H+ <=> 3,4-Dihydroxybenzoate + NADP+ + H2O (R01298, EC 1.14.13.2). Catalysed by p-hydroxybenzoate 3-monooxygenase: Reut_B4006, Reut_B5020.
* 4-Hydroxybenzoyl-CoA => 4-Hydroxybenzoate. 4-Hydroxybenzoyl-CoA + H2O <=> 4-Hydroxybenzoate + CoA (R01301, EC 3.1.2.23). Catalysed by 4-hydroxybenzoyl-CoA thioesterase: Reut_A2179.
* Benzoyl-CoA => 2,3-Epoxy-2,3-dihydrobenzoyl-CoA. Benzoyl-CoA + NADPH + H+ + Oxygen <=> 2,3-Epoxy-2,3-dihydrobenzoyl-CoA + NADP+ + H2O (R09555, EC 1.14.13.208). Catalysed by benzoyl-CoA 2,3-epoxidase subunit A: Reut_A1323; benzoyl-CoA 2,3-epoxidase subunit B: Reut_A1324.
* 2,3-Epoxy-2,3-dihydrobenzoyl-CoA => 3,4-Didehydroadipyl-CoA semialdehyde. 2,3-Epoxy-2,3-dihydrobenzoyl-CoA + 2 H2O <=> 3,4-Didehydroadipyl-CoA semialdehyde + Formate (R09556, EC 4.1.2.44). Catalysed by benzoyl-CoA-dihydrodiol lyase: Reut_A1325.
* Pimeloyl-CoA => 6-Carboxyhex-2-enoyl-CoA. Pimeloyl-CoA + NAD+ <=> 6-Carboxyhex-2-enoyl-CoA + NADH + H+ (R05311, EC 1.3.1.62). Catalysed by pimeloyl-CoA dehydrogenase large subunit: Reut_A0978, Reut_B3535, Reut_B4790; pimeloyl-CoA dehydrogenase small subunit: Reut_B3534, Reut_B3604, Reut_B4789.
* 3-Hydroxypimeloyl-CoA => 3-Oxopimeloyl-CoA. 3-Hydroxypimeloyl-CoA + NAD+ <=> 3-Oxopimeloyl-CoA + NADH + H+ (R05305, EC 1.1.1.35). Catalysed by 3-hydroxyacyl-CoA dehydrogenase: Reut_A0447, Reut_A1405, Reut_B3873, Reut_B4799.
* 3-Oxopimeloyl-CoA => Glutaryl-CoA. 3-Oxopimeloyl-CoA + CoA <=> Glutaryl-CoA + Acetyl-CoA (R05586, EC 2.3.1.16). Catalysed by acetyl-CoA acyltransferase: Reut_A0448, Reut_A1407, Reut_A1565, Reut_A1572, Reut_A1669, Reut_B3611, Reut_C6062.
* Glutaryl-CoA => Crotonoyl-CoA. Glutaryl-CoA + Electron-transferring flavoprotein <=> Crotonoyl-CoA + Reduced electron-transferring flavoprotein + CO2 (R02488, EC 1.3.8.6). Catalysed by glutaryl-CoA dehydrogenase: Reut_A0805.
* Crotonoyl-CoA => (S)-3-Hydroxybutanoyl-CoA. (S)-3-Hydroxybutanoyl-CoA <=> Crotonoyl-CoA + H2O (R03026, EC 4.2.1.17). Catalysed by enoyl-CoA hydratase: Reut_A3010.
* (S)-3-Hydroxybutanoyl-CoA => Acetoacetyl-CoA. (S)-3-Hydroxybutanoyl-CoA + NADP+ <=> Acetoacetyl-CoA + NADPH + H+ (R01976, EC 1.1.1.157). Catalysed by 3-hydroxybutyryl-CoA dehydrogenase: Reut_A0255, Reut_A1010, Reut_B3956, Reut_C6280, Reut_C6369.
* Acetoacetyl-CoA => Acetyl-CoA. 2 Acetyl-CoA <=> CoA + Acetoacetyl-CoA (R00238, EC 2.3.1.16, 2.3.1.9). Catalysed by acetyl-CoA C-acetyltransferase: Reut_A0138, Reut_A1348, Reut_A1353, Reut_B3829, Reut_B4152, Reut_B4561, Reut_B4565, Reut_B4738, Reut_B4787, Reut_C5943; acetyl-CoA acyltransferase: Reut_A0448, Reut_A1407, Reut_A1565, Reut_A1572, Reut_A1669, Reut_B3611, Reut_C6062.
* Benzoate => Benzoyl-CoA. ATP + Benzoate + CoA <=> AMP + Diphosphate + Benzoyl-CoA (R01422, EC 6.2.1.25). Catalysed by benzoate-CoA ligase: Reut_A1327.
* 2,3-Dihydroxybenzoate => Catechol. 2,3-Dihydroxybenzoate <=> Catechol + CO2 (R00821, EC 4.1.1.46). Catalysed by 2,3-dihydroxybenzoate decarboxylase: Reut_B3785.
* 3-Hydroxybenzoate => 2,5-Dihydroxybenzoate. 3-Hydroxybenzoate + Oxygen + NADH + H+ <=> 2,5-Dihydroxybenzoate + NAD+ + H2O (R02589, EC 1.14.13.24). Catalysed by 3-hydroxybenzoate 6-monooxygenase: Reut_B5805, Reut_B5861.
* 2-Pyrone-4,6-dicarboxylate => (1E)-4-Oxobut-1-ene-1,2,4-tricarboxylate. 2-Pyrone-4,6-dicarboxylate + H2O <=> (1E)-4-Oxobut-1-ene-1,2,4-tricarboxylate (R04277, EC 3.1.1.57). Catalysed by 2-pyrone-4,6-dicarboxylate lactonase: Reut_C5930.
* (1E)-4-Oxobut-1-ene-1,2,4-tricarboxylate => 4-Carboxy-4-hydroxy-2-oxoadipate. 4-Carboxy-4-hydroxy-2-oxoadipate <=> (1E)-4-Oxobut-1-ene-1,2,4-tricarboxylate + H2O (R04478, EC 4.2.1.83). Catalysed by 4-oxalmesaconate hydratase: Reut_B4794.
* 4-Carboxy-4-hydroxy-2-oxoadipate <=> Oxaloacetate + Pyruvate (R00350, EC 4.1.3.17). Catalysed by 4-hydroxy-4-methyl-2-oxoglutarate aldolase: Reut_B4616, Reut_B4781, Reut_B4782, Reut_B4783, Reut_B5772, Reut_B5773.
* 3-Sulfocatechol => 2-Hydroxymuconate. 3-Sulfocatechol + Oxygen + H2O <=> 2-Hydroxymuconate + Sulfite (R07795, EC 1.13.11.2). Catalysed by catechol 2,3-dioxygenase: Reut_B5687.
* Benzoate => (1R,6S)-1,6-Dihydroxycyclohexa-2,4-diene-1-carboxylate. Benzoate + NADH + H+ + Oxygen <=> (1R,6S)-1,6-Dihydroxycyclohexa-2,4-diene-1-carboxylate + NAD+ (R05621, EC 1.14.12.10). Catalysed by benzoate/toluate 1,2-dioxygenase subunit alpha: Reut_B4403; benzoate/toluate 1,2-dioxygenase subunit beta: Reut_B4404; benzoate/toluate 1,2-dioxygenase reductase component: Reut_B4405.
* (1R,6S)-1,6-Dihydroxycyclohexa-2,4-diene-1-carboxylate => Catechol. (1R,6S)-1,6-Dihydroxycyclohexa-2,4-diene-1-carboxylate + NAD+ <=> Catechol + NADH + CO2 + H+ (R00813, EC 1.3.1.25). Catalysed by dihydroxycyclohexadiene carboxylate dehydrogenase: Reut_B4406.
* Benzoate => (1R,6S)-1,6-Dihydroxycyclohexa-2,4-diene-1-carboxylate. Benzoate + NADPH + H+ + Oxygen <=> (1R,6S)-1,6-Dihydroxycyclohexa-2,4-diene-1-carboxylate + NADP+ (R05622, EC 1.14.12.10). Catalysed by benzoate/toluate 1,2-dioxygenase subunit alpha: Reut_B4403; benzoate/toluate 1,2-dioxygenase subunit beta: Reut_B4404; benzoate/toluate 1,2-dioxygenase reductase component: Reut_B4405.

## Compounds on the reference map, across all species
Pyruvate; Acetyl-CoA; Oxaloacetate; Acetaldehyde; Catechol; Succinyl-CoA; Phenol; 4-Hydroxybenzoate; Benzoate; 2,3-Dihydroxybenzoate; 3,4-Dihydroxybenzoate; Acetoacetyl-CoA; Benzoyl-CoA; Glutaryl-CoA; Hydroquinone; 3-Hydroxybenzoate; 2-Hydroxy-2,4-pentadienoate; 2,5-Dihydroxybenzoate; 2-Hydroxymuconate semialdehyde; 3-Oxoadipate; Crotonoyl-CoA; Pimeloyl-CoA; (S)-3-Hydroxybutanoyl-CoA; 3-Carboxy-cis,cis-muconate; 2-Carboxy-2,5-dihydro-5-oxofuran-2-acetate; Benzene; Resorcinol; 2-Maleylacetate; 3-Oxoadipyl-CoA; Glutaconyl-1-CoA; cis,cis-Muconate; 2-Hydroxymuconate; 4-Methoxybenzoate; Benzene-1,2,4-triol; 4-Hydroxybenzoyl-CoA; gamma-Oxalocrotonate; 2-Oxo-2,3-dihydrofuran-5-acetate; 4-Hydroxy-2-oxopentanoate; 2-Pyrone-4,6-dicarboxylate; 3-Hydroxy-cis,cis-muconate; 4-Oxocyclohexanecarboxylate; cis-1,2-Dihydrobenzene-1,2-diol; 4-Carboxy-4-hydroxy-2-oxoadipate; (1E,3E)-4-Hydroxybuta-1,3-diene-1,2,4-tricarboxylate; trans-4-Hydroxycyclohexanecarboxylate; (1E)-4-Oxobut-1-ene-1,2,4-tricarboxylate; 3-Carboxy-2-hydroxymuconate semialdehyde; 4-Carboxy-2-hydroxymuconate semialdehyde; 3-Carboxy-2,5-dihydro-5-oxofuran-2-acetate; 2-Hydroxy-2-hydropyrone-4,6-dicarboxylate; Parapyruvate; 4-Methylene-2-oxoglutarate; (1R,6S)-1,6-Dihydroxycyclohexa-2,4-diene-1-carboxylate; Cyclohexa-1,5-diene-1-carbonyl-CoA; 2-Aminobenzenesulfonate; 3-Sulfocatechol; 3-Hydroxypimeloyl-CoA; 3-Oxopimeloyl-CoA; 6-Carboxyhex-2-enoyl-CoA; 6-Hydroxycyclohex-1-ene-1-carbonyl-CoA; Cyclohexa-2,5-diene-1-carbonyl-CoA; Cyclohexa-1,4-diene-1-carbonyl-CoA; Cyclohex-1-ene-1-carbonyl-CoA; 2-Hydroxycyclohexane-1-carbonyl-CoA; 2-Oxocyclohexane-1-carbonyl-CoA; 6-Oxocyclohex-1-ene-1-carbonyl-CoA; Cyclohexane-1-carboxylate; Cyclohexane-1-carbonyl-CoA; 5-Carboxy-2-pentenoyl-CoA; (S)-5-Oxo-2,5-dihydrofuran-2-acetate; 3,4-Didehydroadipyl-CoA; 3,4-Didehydroadipyl-CoA semialdehyde; 2,3-Epoxy-2,3-dihydrobenzoyl-CoA; 2,6-Dihydroxybenzoate; cis-4-Hydroxycyclohexane-1-carboxylate; 4-Oxocyclohex-2-ene-1-carboxylate; 4-Oxocyclohex-2,5-dienecarboxylate

## Modules complete in this genome
* Benzene degradation, benzene => catechol (M00548)
* Benzoate degradation, benzoate => catechol / methylbenzoate => methylcatechol (M00551)
* Catechol ortho-cleavage, catechol => 3-oxoadipate (M00568)
* Catechol meta-cleavage, catechol => acetyl-CoA / 4-methylcatechol => propanoyl-CoA (M00569)

## Related pathways
* Glycolysis / Gluconeogenesis; Citrate cycle (TCA cycle); Tyrosine metabolism; Phenylalanine metabolism; Chlorocyclohexane and chlorobenzene degradation; Aminobenzoate degradation; Folate biosynthesis
